Amino sugar and nucleotide sugar metabolism - Halioxenophilus aromaticivorans
KEGG pathway haro00520
Organism: Halioxenophilus aromaticivorans (Prokaryotes > Bacteria > other Gammaproteobacteria > Halioxenophilus)
The steps and any description are KEGG's general ones. This genome's genes are matched to them by orthology.
Only part of this genome's gene assignments is listed here.
Class: Metabolism > Glycan biosynthesis and metabolism

## UDP-MurNAc biosynthesis, Fru-6P => UDP-MurNAc (module M00995, complete in this genome)
1) D-Fructose 6-phosphate => D-Glucosamine 6-phosphate. L-Glutamine + D-Fructose 6-phosphate <=> L-Glutamate + D-Glucosamine 6-phosphate (R00768, EC 2.6.1.16). Catalysed by glutamine---fructose-6-phosphate transaminase (isomerizing): glmS (R50071_50300).
2) D-Glucosamine 6-phosphate <=> alpha-D-Glucosamine 1-phosphate. alpha-D-Glucosamine 1-phosphate <=> D-Glucosamine 6-phosphate (R02060, EC 5.4.2.10). Catalysed by phosphoglucosamine mutase: glmM (R50071_09600).
3) alpha-D-Glucosamine 1-phosphate => N-Acetyl-alpha-D-glucosamine 1-phosphate. Acetyl-CoA + alpha-D-Glucosamine 1-phosphate <=> CoA + N-Acetyl-alpha-D-glucosamine 1-phosphate (R05332, EC 2.3.1.157). Catalysed by bifunctional UDP-N-acetylglucosamine pyrophosphorylase / glucosamine-1-phosphate N-acetyltransferase: glmU (R50071_50310).
4) N-Acetyl-alpha-D-glucosamine 1-phosphate => UDP-N-acetyl-alpha-D-glucosamine. UTP + N-Acetyl-alpha-D-glucosamine 1-phosphate <=> Diphosphate + UDP-N-acetyl-alpha-D-glucosamine (R00416, EC 2.7.7.23). Catalysed by bifunctional UDP-N-acetylglucosamine pyrophosphorylase / glucosamine-1-phosphate N-acetyltransferase: glmU.
5) UDP-N-acetyl-alpha-D-glucosamine => UDP-N-acetyl-3-(1-carboxyvinyl)-D-glucosamine. Phosphoenolpyruvate + UDP-N-acetyl-alpha-D-glucosamine <=> UDP-N-acetyl-3-(1-carboxyvinyl)-D-glucosamine + Orthophosphate (R00660, EC 2.5.1.7). Catalysed by UDP-N-acetylglucosamine 1-carboxyvinyltransferase: murA (R50071_35670).
6) UDP-N-acetyl-3-(1-carboxyvinyl)-D-glucosamine => UDP-N-acetylmuramate. UDP-N-acetylmuramate + NAD+ <=> UDP-N-acetyl-3-(1-carboxyvinyl)-D-glucosamine + NADH + H+ (R03191, EC 1.3.1.98). Catalysed by UDP-N-acetylmuramate dehydrogenase: murB (R50071_26530). Alternatively: UDP-N-acetylmuramate + NADP+ <=> UDP-N-acetyl-3-(1-carboxyvinyl)-D-glucosamine + NADPH + H+ (R03192, EC 1.3.1.98). Catalysed by UDP-N-acetylmuramate dehydrogenase: murB.

## UDP-Glc biosynthesis, Glc => UDP-Glc (module M00549, complete in this genome)
1) alpha-D-Glucose => alpha-D-Glucose 6-phosphate. Reaction R01786 or R02189.
2) alpha-D-Glucose 6-phosphate <=> D-Glucose 1-phosphate. D-Glucose 1-phosphate <=> alpha-D-Glucose 6-phosphate (R00959, EC 5.4.2.2). Catalysed by phosphoglucomutase: pgm (R50071_11830).
3) D-Glucose 1-phosphate <=> UDP-glucose. UTP + D-Glucose 1-phosphate <=> Diphosphate + UDP-glucose (R00289, EC 2.7.7.9). Catalysed by UTP--glucose-1-phosphate uridylyltransferase: galU (R50071_41020).

## Further reactions
* N-Acetylmuramic acid 6-phosphate => N-Acetylmuramate. N-Acetylmuramic acid 6-phosphate + H2O <=> N-Acetylmuramate + Orthophosphate (R11785, EC 3.1.3.105). Catalysed by N-acetyl-D-muramate 6-phosphate phosphatase: mupP (R50071_19640).
* D-Mannose 6-phosphate <=> D-Mannose 1-phosphate (R01818, EC 5.4.2.8). Catalysed by phosphomannomutase: cpsG (R50071_41010).
* UDP-glucose <=> UDP-alpha-D-galactose (R00291, EC 5.1.3.2). Catalysed by UDP-glucose 4-epimerase: galE (R50071_09120).
* N-Acetyl-D-glucosamine 6-phosphate => D-Glucosamine 6-phosphate. N-Acetyl-D-glucosamine 6-phosphate + H2O <=> D-Glucosamine 6-phosphate + Acetate (R02059, EC 3.5.1.25). Catalysed by N-acetylglucosamine-6-phosphate deacetylase: nagA (R50071_49470).
* Chitobiose => N-Acetyl-D-glucosamine. Chitobiose + H2O <=> 2 N-Acetyl-D-glucosamine (R00022, EC 3.2.1.52). Catalysed by beta-N-acetylhexosaminidase: nagZ (R50071_21900).
* alpha-D-Glucose 6-phosphate <=> beta-D-Fructose 6-phosphate (R02740, EC 5.3.1.9). Catalysed by glucose-6-phosphate isomerase: pgi (R50071_40990).
* alpha-D-Glucose 6-phosphate <=> D-Fructose 6-phosphate (R13199, EC 5.3.1.9). Catalysed by glucose-6-phosphate isomerase: pgi.
* D-Glucose 1-phosphate <=> CDP-glucose. CTP + D-Glucose 1-phosphate <=> Diphosphate + CDP-glucose (R00956, EC 2.7.7.33). Catalysed by glucose-1-phosphate cytidylyltransferase: rfbF (R50071_39240).
* D-Glucose 1-phosphate => dTDP-glucose. dTTP + D-Glucose 1-phosphate <=> Diphosphate + dTDP-glucose (R02328, EC 2.7.7.24). Catalysed by glucose-1-phosphate thymidylyltransferase: rfbA (R50071_19810).
* D-Fructose => D-Fructose 6-phosphate. ATP + D-Fructose <=> ADP + D-Fructose 6-phosphate (R00760, EC 2.7.1.4). Catalysed by fructokinase: mak (R50071_40490).

## Modules complete in this genome
* UDP-Glc biosynthesis, Glc => UDP-Glc (M00549)
* UDP-GlcNAc biosynthesis, prokaryotes, Fru-6P => UDP-GlcNAc (M00909)
* UDP-MurNAc biosynthesis, Fru-6P => UDP-MurNAc (M00995)
* UDP-MurNAc biosynthesis, anhMurNAc => UDP-MurNAc (M00996)
* GDP-Man biosynthesis, Fru-6P => GDP-Man (M01000)
